One subsystem of AGORA2 Lactobacillus ruminis ERR2221165, a genome-scale metabolic model of Lactobacillus ruminis ERR2221165, version 2.01: 5 reactions and 6 genes.
Reactions are grouped by the subsystem they have in other AGORA2 strains.

- H2O + Stachyose <-> D-Galactose + Raffinose in the cytoplasm. a-galactosidase (stachyose) (EC 3.2.1.22), encoded by ERR2221165.contigs.RAST.CDS.1148 or ERR2221165.contigs.RAST.CDS.1158.
- H2O + Raffinose -> D-Galactose + Sucrose in the cytoplasm. Raffinose galactohydrolase (EC 3.2.1.22), encoded by ERR2221165.contigs.RAST.CDS.1158 or ERR2221165.contigs.RAST.CDS.1148.
- H2O + Sucrose -> D-Fructose + D-glucose in the cytoplasm. sucrose hydrolyzing enzyme (EC 3.2.1.26), encoded by ERR2221165.contigs.RAST.CDS.1570 or ERR2221165.contigs.RAST.CDS.1093.
- H2O + Raffinose -> D-Fructose + Melibiose in the cytoplasm. raffinose hydrolyzing enzyme (EC 3.2.1.26), encoded by ERR2221165.contigs.RAST.CDS.978 or ERR2221165.contigs.RAST.CDS.1566.
- H2O + Melibiose -> D-Galactose + D-glucose in the cytoplasm. a-galactosidase (melibiose) (EC 3.2.1.22), encoded by ERR2221165.contigs.RAST.CDS.1148 or ERR2221165.contigs.RAST.CDS.1158.

Subsystem: Plant polysaccharide degradation